Organism: Pyricularia oryzae 70-15. Proteins placed by automatic annotation (unreviewed entries).

Sub-pathway: L-histidine from 5-phospho-alpha-D-ribose 1-diphosphate
Step 1 of 9: ATP phosphoribosyltransferase (EC 2.4.2.17). Genes: MGG_15527 (G4MYZ8)
  1-(5-phospho-beta-D-ribosyl)-ATP + diphosphate = 5-phospho-alpha-D-ribose 1-diphosphate + ATP [RHEA:18473]
Step 3 of 9: phosphoribosyl-AMP cyclohydrolase (EC 3.5.4.19); phosphoribosyl-ATP diphosphatase (EC 3.6.1.31); histidinol dehydrogenase (EC 1.1.1.23). Genes: MGG_01309 (G4MYK1)
  1-(5-phospho-beta-D-ribosyl)-5'-AMP + H2O = 1-(5-phospho-beta-D-ribosyl)-5-[(5-phospho-beta-D-ribosylamino)methylideneamino]imidazole-4-carboxamide [RHEA:20049]
  1-(5-phospho-beta-D-ribosyl)-ATP + H2O = 1-(5-phospho-beta-D-ribosyl)-5'-AMP + diphosphate + H(+) [RHEA:22828]
  L-histidinol + 2 NAD(+) + H2O = L-histidine + 2 NADH + 3 H(+) [RHEA:20641]
Step 4 of 9: 1-(5-phosphoribosyl)-5-[(5-phosphoribosylamino)methylideneamino]imidazole-4-carboxamide isomerase (EC 5.3.1.16). Genes: MGG_04998 (G4N3L9)
  1-(5-phospho-beta-D-ribosyl)-5-[(5-phospho-beta-D-ribosylamino)methylideneamino]imidazole-4-carboxamide = 5-[(5-phospho-1-deoxy-D-ribulos-1-ylimino)methylamino]-1-(5-phospho-beta-D-ribosyl)imidazole-4-carboxamide [RHEA:15469]
Step 5 of 9: imidazole glycerol-phosphate synthase (EC 4.3.2.10); glutaminase (EC 3.5.1.2). Genes: MGG_00253 (G4NDI4)
  5-[(5-phospho-1-deoxy-D-ribulos-1-ylimino)methylamino]-1-(5-phospho-beta-D-ribosyl)imidazole-4-carboxamide + L-glutamine = D-erythro-1-(imidazol-4-yl)glycerol 3-phosphate + 5-amino-1-(5-phospho-beta-D-ribosyl)imidazole-4-carboxamide + L-glutamate + H(+) [RHEA:24793]
  L-glutamine + H2O = L-glutamate + NH4(+) [RHEA:15889]
Step 8 of 9: histidinol-phosphatase (EC 3.1.3.15). Genes: MGG_06040 (G4N4X0)
  L-histidinol phosphate + H2O = L-histidinol + phosphate [RHEA:14465]

Pathway: L-histidine biosynthesis (amino-acid biosynthesis) in Pyricularia oryzae 70-15.
